Predicted complex ANKRD33B-HPCA-HPCAL1-MAP3K10 and others
Organism: Homo sapiens
Complex Portal accession: CPX-11452

Components:
ANKRD33B (Ankyrin repeat domain-containing protein 33B, UniProt A6NCL7)
HPCAL1 (Hippocalcin-like protein 1, UniProt P37235)
NCALD (Neurocalcin-delta, UniProt P61601)
MAP3K9 (Mitogen-activated protein kinase kinase kinase 9, UniProt P80192)
HPCA (Neuron-specific calcium-binding protein hippocalcin, UniProt P84074)
MAP3K10 (Mitogen-activated protein kinase kinase kinase 10, UniProt Q02779)
SSX1 (Protein SSX1, UniProt Q16384)

hu.MAP: huMAP3_09731.1
Evidence: machine learning method evidence used in automatic assertion (ECO:0008004)